Organism: Vitis vinifera
Source: PlantRegMap (part 3 of 7)
Method: promoter scan with the factor's binding motif, no further support

Genes with the motif in their promoter, continued:
GSVIVG01013202001, GSVIVG01013206001, GSVIVG01013208001, GSVIVG01013215001, GSVIVG01013217001, GSVIVG01013229001, GSVIVG01013233001, GSVIVG01013234001, GSVIVG01013236001, GSVIVG01013238001, GSVIVG01013241001, GSVIVG01013243001, GSVIVG01013246001, GSVIVG01013248001, GSVIVG01013251001, GSVIVG01013255001, GSVIVG01013257001, GSVIVG01013262001, GSVIVG01013264001, GSVIVG01013266001, GSVIVG01013267001, GSVIVG01013268001, GSVIVG01013273001, GSVIVG01013275001, GSVIVG01013278001,
GSVIVG01013279001, GSVIVG01013282001, GSVIVG01013283001, GSVIVG01013284001, GSVIVG01013288001, GSVIVG01013290001, GSVIVG01013292001, GSVIVG01013304001, GSVIVG01013313001, GSVIVG01013318001, GSVIVG01013328001, GSVIVG01013339001, GSVIVG01013340001, GSVIVG01013345001, GSVIVG01013352001, GSVIVG01013353001, GSVIVG01013357001, GSVIVG01013360001, GSVIVG01013364001, GSVIVG01013370001, GSVIVG01013374001, GSVIVG01013375001, GSVIVG01013381001, GSVIVG01013382001, GSVIVG01013384001,
GSVIVG01013385001, GSVIVG01013393001, GSVIVG01013395001, GSVIVG01013397001, GSVIVG01013398001, GSVIVG01013399001, GSVIVG01013406001, GSVIVG01013410001, GSVIVG01013413001, GSVIVG01013415001, GSVIVG01013418001, GSVIVG01013419001, GSVIVG01013421001, GSVIVG01013423001, GSVIVG01013424001, GSVIVG01013426001, GSVIVG01013427001, GSVIVG01013430001, GSVIVG01013434001, GSVIVG01013436001, GSVIVG01013438001, GSVIVG01013440001, GSVIVG01013446001, GSVIVG01013450001, GSVIVG01013451001,
GSVIVG01013453001, GSVIVG01013455001, GSVIVG01013459001, GSVIVG01013462001, GSVIVG01013467001, GSVIVG01013468001, GSVIVG01013470001, GSVIVG01013482001, GSVIVG01013483001, GSVIVG01013487001, GSVIVG01013489001, GSVIVG01013495001, GSVIVG01013499001, GSVIVG01013500001, GSVIVG01013501001, GSVIVG01013502001, GSVIVG01013505001, GSVIVG01013506001, GSVIVG01013510001, GSVIVG01013521001, GSVIVG01013528001, GSVIVG01013529001, GSVIVG01013532001, GSVIVG01013540001, GSVIVG01013544001,
GSVIVG01013545001, GSVIVG01013547001, GSVIVG01013553001, GSVIVG01013555001, GSVIVG01013557001, GSVIVG01013558001, GSVIVG01013559001, GSVIVG01013560001, GSVIVG01013563001, GSVIVG01013564001, GSVIVG01013568001, GSVIVG01013574001, GSVIVG01013575001, GSVIVG01013576001, GSVIVG01013578001, GSVIVG01013581001, GSVIVG01013591001, GSVIVG01013593001, GSVIVG01013610001, GSVIVG01013614001, GSVIVG01013615001, GSVIVG01013617001, GSVIVG01013628001, GSVIVG01013629001, GSVIVG01013631001,
GSVIVG01013632001, GSVIVG01013638001, GSVIVG01013642001, GSVIVG01013644001, GSVIVG01013646001, GSVIVG01013653001, GSVIVG01013663001, GSVIVG01013665001, GSVIVG01013666001, GSVIVG01013668001, GSVIVG01013669001, GSVIVG01013670001, GSVIVG01013671001, GSVIVG01013672001, GSVIVG01013675001, GSVIVG01013676001, GSVIVG01013677001, GSVIVG01013678001, GSVIVG01013684001, GSVIVG01013686001, GSVIVG01013693001, GSVIVG01013695001, GSVIVG01013699001, GSVIVG01013702001, GSVIVG01013705001,
GSVIVG01013706001, GSVIVG01013708001, GSVIVG01013710001, GSVIVG01013712001, GSVIVG01013713001, GSVIVG01013720001, GSVIVG01013732001, GSVIVG01013741001, GSVIVG01013749001, GSVIVG01013750001, GSVIVG01013764001, GSVIVG01013765001, GSVIVG01013769001, GSVIVG01013771001, GSVIVG01013772001, GSVIVG01013777001, GSVIVG01013783001, GSVIVG01013786001, GSVIVG01013787001, GSVIVG01013788001, GSVIVG01013791001, GSVIVG01013796001, GSVIVG01013797001, GSVIVG01013798001, GSVIVG01013799001,
GSVIVG01013800001, GSVIVG01013801001, GSVIVG01013803001, GSVIVG01013822001, GSVIVG01013824001, GSVIVG01013825001, GSVIVG01013827001, GSVIVG01013845001, GSVIVG01013850001, GSVIVG01013852001, GSVIVG01013856001, GSVIVG01013859001, GSVIVG01013860001, GSVIVG01013867001, GSVIVG01013868001, GSVIVG01013877001, GSVIVG01013901001, GSVIVG01013903001, GSVIVG01013911001, GSVIVG01013915001, GSVIVG01013934001, GSVIVG01013938001, GSVIVG01013943001, GSVIVG01013948001, GSVIVG01013965001,
GSVIVG01013970001, GSVIVG01013971001, GSVIVG01013972001, GSVIVG01013975001, GSVIVG01013976001, GSVIVG01013977001, GSVIVG01013981001, GSVIVG01013987001, GSVIVG01013991001, GSVIVG01013992001, GSVIVG01013993001, GSVIVG01013996001, GSVIVG01014001001, GSVIVG01014019001, GSVIVG01014024001, GSVIVG01014025001, GSVIVG01014028001, GSVIVG01014037001, GSVIVG01014041001, GSVIVG01014046001, GSVIVG01014048001, GSVIVG01014050001, GSVIVG01014052001, GSVIVG01014061001, GSVIVG01014062001,
GSVIVG01014068001, GSVIVG01014076001, GSVIVG01014078001, GSVIVG01014079001, GSVIVG01014083001, GSVIVG01014084001, GSVIVG01014097001, GSVIVG01014099001, GSVIVG01014101001, GSVIVG01014102001, GSVIVG01014104001, GSVIVG01014106001, GSVIVG01014110001, GSVIVG01014113001, GSVIVG01014115001, GSVIVG01014117001, GSVIVG01014120001, GSVIVG01014123001, GSVIVG01014125001, GSVIVG01014133001, GSVIVG01014138001, GSVIVG01014150001, GSVIVG01014155001, GSVIVG01014156001, GSVIVG01014158001,
GSVIVG01014163001, GSVIVG01014165001, GSVIVG01014169001, GSVIVG01014170001, GSVIVG01014172001, GSVIVG01014178001, GSVIVG01014181001, GSVIVG01014182001, GSVIVG01014184001, GSVIVG01014185001, GSVIVG01014186001, GSVIVG01014191001, GSVIVG01014192001, GSVIVG01014195001, GSVIVG01014196001, GSVIVG01014200001, GSVIVG01014203001, GSVIVG01014206001, GSVIVG01014208001, GSVIVG01014211001, GSVIVG01014212001, GSVIVG01014215001, GSVIVG01014216001, GSVIVG01014217001, GSVIVG01014218001,
GSVIVG01014219001, GSVIVG01014221001, GSVIVG01014224001, GSVIVG01014228001, GSVIVG01014230001, GSVIVG01014233001, GSVIVG01014236001, GSVIVG01014239001, GSVIVG01014241001, GSVIVG01014247001, GSVIVG01014250001, GSVIVG01014255001, GSVIVG01014257001, GSVIVG01014258001, GSVIVG01014259001, GSVIVG01014261001, GSVIVG01014262001, GSVIVG01014263001, GSVIVG01014276001, GSVIVG01014277001, GSVIVG01014286001, GSVIVG01014287001, GSVIVG01014290001, GSVIVG01014291001, GSVIVG01014297001,
GSVIVG01014302001, GSVIVG01014303001, GSVIVG01014308001, GSVIVG01014309001, GSVIVG01014313001, GSVIVG01014315001, GSVIVG01014319001, GSVIVG01014320001, GSVIVG01014321001, GSVIVG01014323001, GSVIVG01014325001, GSVIVG01014327001, GSVIVG01014328001, GSVIVG01014330001, GSVIVG01014331001, GSVIVG01014335001, GSVIVG01014336001, GSVIVG01014343001, GSVIVG01014351001, GSVIVG01014353001, GSVIVG01014355001, GSVIVG01014358001, GSVIVG01014359001, GSVIVG01014361001, GSVIVG01014362001,
GSVIVG01014364001, GSVIVG01014366001, GSVIVG01014378001, GSVIVG01014380001, GSVIVG01014383001, GSVIVG01014384001, GSVIVG01014385001, GSVIVG01014391001, GSVIVG01014397001, GSVIVG01014400001, GSVIVG01014402001, GSVIVG01014403001, GSVIVG01014409001, GSVIVG01014410001, GSVIVG01014414001, GSVIVG01014422001, GSVIVG01014423001, GSVIVG01014424001, GSVIVG01014426001, GSVIVG01014427001, GSVIVG01014428001, GSVIVG01014430001, GSVIVG01014431001, GSVIVG01014434001, GSVIVG01014436001,
GSVIVG01014444001, GSVIVG01014448001, GSVIVG01014450001, GSVIVG01014454001, GSVIVG01014456001, GSVIVG01014462001, GSVIVG01014463001, GSVIVG01014468001, GSVIVG01014471001, GSVIVG01014474001, GSVIVG01014480001, GSVIVG01014488001, GSVIVG01014490001, GSVIVG01014492001, GSVIVG01014497001, GSVIVG01014510001, GSVIVG01014511001, GSVIVG01014513001, GSVIVG01014515001, GSVIVG01014516001, GSVIVG01014525001, GSVIVG01014529001, GSVIVG01014531001, GSVIVG01014534001, GSVIVG01014535001,
GSVIVG01014540001, GSVIVG01014542001, GSVIVG01014543001, GSVIVG01014545001, GSVIVG01014546001, GSVIVG01014548001, GSVIVG01014555001, GSVIVG01014558001, GSVIVG01014574001, GSVIVG01014576001, GSVIVG01014577001, GSVIVG01014579001, GSVIVG01014581001, GSVIVG01014585001, GSVIVG01014587001, GSVIVG01014595001, GSVIVG01014602001, GSVIVG01014613001, GSVIVG01014628001, GSVIVG01014629001, GSVIVG01014631001, GSVIVG01014641001, GSVIVG01014643001, GSVIVG01014647001, GSVIVG01014650001,
GSVIVG01014652001, GSVIVG01014653001, GSVIVG01014661001, GSVIVG01014662001, GSVIVG01014663001, GSVIVG01014666001, GSVIVG01014675001, GSVIVG01014678001, GSVIVG01014680001, GSVIVG01014683001, GSVIVG01014689001, GSVIVG01014690001, GSVIVG01014691001, GSVIVG01014692001, GSVIVG01014693001, GSVIVG01014694001, GSVIVG01014697001, GSVIVG01014701001, GSVIVG01014702001, GSVIVG01014707001, GSVIVG01014709001, GSVIVG01014721001, GSVIVG01014724001, GSVIVG01014725001, GSVIVG01014729001,
GSVIVG01014730001, GSVIVG01014731001, GSVIVG01014734001, GSVIVG01014743001, GSVIVG01014747001, GSVIVG01014749001, GSVIVG01014750001, GSVIVG01014751001, GSVIVG01014753001, GSVIVG01014756001, GSVIVG01014757001, GSVIVG01014758001, GSVIVG01014763001, GSVIVG01014766001, GSVIVG01014773001, GSVIVG01014776001, GSVIVG01014786001, GSVIVG01014787001, GSVIVG01014788001, GSVIVG01014790001, GSVIVG01014821001, GSVIVG01014825001, GSVIVG01014829001, GSVIVG01014833001, GSVIVG01014841001,
GSVIVG01014842001, GSVIVG01014844001, GSVIVG01014846001, GSVIVG01014850001, GSVIVG01014854001, GSVIVG01014856001, GSVIVG01014857001, GSVIVG01014860001, GSVIVG01014862001, GSVIVG01014864001, GSVIVG01014875001, GSVIVG01014876001, GSVIVG01014895001, GSVIVG01014902001, GSVIVG01014919001, GSVIVG01014920001, GSVIVG01014929001, GSVIVG01014936001, GSVIVG01014938001, GSVIVG01014943001, GSVIVG01014948001, GSVIVG01014955001, GSVIVG01014968001, GSVIVG01014970001, GSVIVG01014978001,
GSVIVG01014982001, GSVIVG01014988001, GSVIVG01014990001, GSVIVG01014994001, GSVIVG01014996001, GSVIVG01014998001, GSVIVG01015002001, GSVIVG01015011001, GSVIVG01015015001, GSVIVG01015018001, GSVIVG01015020001, GSVIVG01015021001, GSVIVG01015025001, GSVIVG01015026001, GSVIVG01015027001, GSVIVG01015028001, GSVIVG01015032001, GSVIVG01015034001, GSVIVG01015039001, GSVIVG01015042001, GSVIVG01015046001, GSVIVG01015052001, GSVIVG01015053001, GSVIVG01015057001, GSVIVG01015058001,
GSVIVG01015059001, GSVIVG01015062001, GSVIVG01015063001, GSVIVG01015067001, GSVIVG01015069001, GSVIVG01015070001, GSVIVG01015071001, GSVIVG01015074001, GSVIVG01015077001, GSVIVG01015083001, GSVIVG01015088001, GSVIVG01015089001, GSVIVG01015090001, GSVIVG01015093001, GSVIVG01015094001, GSVIVG01015095001, GSVIVG01015098001, GSVIVG01015100001, GSVIVG01015101001, GSVIVG01015102001, GSVIVG01015108001, GSVIVG01015111001, GSVIVG01015112001, GSVIVG01015113001, GSVIVG01015115001,
GSVIVG01015120001, GSVIVG01015123001, GSVIVG01015125001, GSVIVG01015126001, GSVIVG01015127001, GSVIVG01015129001, GSVIVG01015136001, GSVIVG01015141001, GSVIVG01015143001, GSVIVG01015145001, GSVIVG01015149001, GSVIVG01015151001, GSVIVG01015152001, GSVIVG01015155001, GSVIVG01015156001, GSVIVG01015159001, GSVIVG01015162001, GSVIVG01015168001, GSVIVG01015169001, GSVIVG01015173001, GSVIVG01015175001, GSVIVG01015177001, GSVIVG01015179001, GSVIVG01015181001, GSVIVG01015182001,
GSVIVG01015183001, GSVIVG01015184001, GSVIVG01015186001, GSVIVG01015188001, GSVIVG01015189001, GSVIVG01015191001, GSVIVG01015194001, GSVIVG01015198001, GSVIVG01015200001, GSVIVG01015203001, GSVIVG01015204001, GSVIVG01015205001, GSVIVG01015208001, GSVIVG01015211001, GSVIVG01015212001, GSVIVG01015214001, GSVIVG01015216001, GSVIVG01015217001, GSVIVG01015222001, GSVIVG01015223001, GSVIVG01015224001, GSVIVG01015226001, GSVIVG01015228001, GSVIVG01015230001, GSVIVG01015232001,
GSVIVG01015234001, GSVIVG01015235001, GSVIVG01015238001, GSVIVG01015239001, GSVIVG01015240001, GSVIVG01015244001, GSVIVG01015251001, GSVIVG01015252001, GSVIVG01015256001, GSVIVG01015258001, GSVIVG01015259001, GSVIVG01015262001, GSVIVG01015264001, GSVIVG01015273001, GSVIVG01015274001, GSVIVG01015278001, GSVIVG01015280001, GSVIVG01015282001, GSVIVG01015283001, GSVIVG01015286001, GSVIVG01015288001, GSVIVG01015290001, GSVIVG01015291001, GSVIVG01015295001, GSVIVG01015298001,
GSVIVG01015299001, GSVIVG01015303001, GSVIVG01015305001, GSVIVG01015306001, GSVIVG01015307001, GSVIVG01015308001, GSVIVG01015310001, GSVIVG01015311001, GSVIVG01015317001, GSVIVG01015324001, GSVIVG01015325001, GSVIVG01015332001, GSVIVG01015339001, GSVIVG01015340001, GSVIVG01015345001, GSVIVG01015346001, GSVIVG01015347001, GSVIVG01015349001, GSVIVG01015350001, GSVIVG01015353001, GSVIVG01015357001, GSVIVG01015358001, GSVIVG01015359001, GSVIVG01015363001, GSVIVG01015366001,
GSVIVG01015368001, GSVIVG01015369001, GSVIVG01015370001, GSVIVG01015371001, GSVIVG01015376001, GSVIVG01015380001, GSVIVG01015381001, GSVIVG01015382001, GSVIVG01015383001, GSVIVG01015386001, GSVIVG01015389001, GSVIVG01015393001, GSVIVG01015398001, GSVIVG01015399001, GSVIVG01015402001, GSVIVG01015408001, GSVIVG01015410001, GSVIVG01015415001, GSVIVG01015416001, GSVIVG01015417001, GSVIVG01015419001, GSVIVG01015423001, GSVIVG01015424001, GSVIVG01015426001, GSVIVG01015428001,
GSVIVG01015431001, GSVIVG01015432001, GSVIVG01015441001, GSVIVG01015445001, GSVIVG01015451001, GSVIVG01015453001, GSVIVG01015456001, GSVIVG01015460001, GSVIVG01015462001, GSVIVG01015467001, GSVIVG01015468001, GSVIVG01015475001, GSVIVG01015482001, GSVIVG01015485001, GSVIVG01015491001, GSVIVG01015499001, GSVIVG01015500001, GSVIVG01015505001, GSVIVG01015511001, GSVIVG01015512001, GSVIVG01015516001, GSVIVG01015523001, GSVIVG01015524001, GSVIVG01015527001, GSVIVG01015528001,
GSVIVG01015529001, GSVIVG01015531001, GSVIVG01015532001, GSVIVG01015533001, GSVIVG01015537001, GSVIVG01015540001, GSVIVG01015543001, GSVIVG01015544001, GSVIVG01015548001, GSVIVG01015550001, GSVIVG01015552001, GSVIVG01015553001, GSVIVG01015556001, GSVIVG01015557001, GSVIVG01015558001, GSVIVG01015561001, GSVIVG01015562001, GSVIVG01015564001, GSVIVG01015569001, GSVIVG01015570001, GSVIVG01015571001, GSVIVG01015575001, GSVIVG01015576001, GSVIVG01015579001, GSVIVG01015580001,
GSVIVG01015582001, GSVIVG01015583001, GSVIVG01015587001, GSVIVG01015593001, GSVIVG01015594001, GSVIVG01015595001, GSVIVG01015598001, GSVIVG01015600001, GSVIVG01015601001, GSVIVG01015602001, GSVIVG01015603001, GSVIVG01015604001, GSVIVG01015609001, GSVIVG01015611001, GSVIVG01015616001, GSVIVG01015622001, GSVIVG01015623001, GSVIVG01015624001, GSVIVG01015639001, GSVIVG01015641001, GSVIVG01015643001, GSVIVG01015652001, GSVIVG01015653001, GSVIVG01015659001, GSVIVG01015660001,
GSVIVG01015663001, GSVIVG01015664001, GSVIVG01015671001, GSVIVG01015672001, GSVIVG01015682001, GSVIVG01015688001, GSVIVG01015690001, GSVIVG01015702001, GSVIVG01015703001, GSVIVG01015712001, GSVIVG01015713001, GSVIVG01015715001, GSVIVG01015717001, GSVIVG01015720001, GSVIVG01015721001, GSVIVG01015724001, GSVIVG01015735001, GSVIVG01015737001, GSVIVG01015738001, GSVIVG01015741001, GSVIVG01015745001, GSVIVG01015754001, GSVIVG01015755001, GSVIVG01015778001, GSVIVG01015779001,
GSVIVG01015780001, GSVIVG01015782001, GSVIVG01015788001, GSVIVG01015806001, GSVIVG01015811001, GSVIVG01015813001, GSVIVG01015817001, GSVIVG01015820001, GSVIVG01015823001, GSVIVG01015824001, GSVIVG01015825001, GSVIVG01015826001, GSVIVG01015842001, GSVIVG01015848001, GSVIVG01015851001, GSVIVG01015864001, GSVIVG01015867001, GSVIVG01015880001, GSVIVG01015882001, GSVIVG01015888001, GSVIVG01015894001, GSVIVG01015897001, GSVIVG01015900001, GSVIVG01015902001, GSVIVG01015903001,
GSVIVG01015912001, GSVIVG01015920001, GSVIVG01015929001, GSVIVG01015945001, GSVIVG01015946001, GSVIVG01015952001, GSVIVG01015953001, GSVIVG01015956001, GSVIVG01015958001, GSVIVG01015962001, GSVIVG01015966001, GSVIVG01015967001, GSVIVG01015968001, GSVIVG01015969001, GSVIVG01015972001, GSVIVG01015977001, GSVIVG01015979001, GSVIVG01015983001, GSVIVG01015987001, GSVIVG01016001001, GSVIVG01016004001, GSVIVG01016007001, GSVIVG01016016001, GSVIVG01016019001, GSVIVG01016027001,
GSVIVG01016029001, GSVIVG01016041001, GSVIVG01016045001, GSVIVG01016046001, GSVIVG01016049001, GSVIVG01016051001, GSVIVG01016055001, GSVIVG01016062001, GSVIVG01016063001, GSVIVG01016065001, GSVIVG01016070001, GSVIVG01016073001, GSVIVG01016074001, GSVIVG01016076001, GSVIVG01016078001, GSVIVG01016090001, GSVIVG01016097001, GSVIVG01016099001, GSVIVG01016100001, GSVIVG01016103001, GSVIVG01016106001, GSVIVG01016107001, GSVIVG01016111001, GSVIVG01016115001, GSVIVG01016119001,
GSVIVG01016122001, GSVIVG01016124001, GSVIVG01016126001, GSVIVG01016128001, GSVIVG01016130001, GSVIVG01016134001, GSVIVG01016137001, GSVIVG01016142001, GSVIVG01016151001, GSVIVG01016152001, GSVIVG01016156001, GSVIVG01016161001, GSVIVG01016162001, GSVIVG01016165001, GSVIVG01016169001, GSVIVG01016173001, GSVIVG01016176001, GSVIVG01016180001, GSVIVG01016182001, GSVIVG01016184001, GSVIVG01016185001, GSVIVG01016189001, GSVIVG01016191001, GSVIVG01016193001, GSVIVG01016207001,
GSVIVG01016208001, GSVIVG01016210001, GSVIVG01016212001, GSVIVG01016213001, GSVIVG01016215001, GSVIVG01016219001, GSVIVG01016220001, GSVIVG01016225001, GSVIVG01016227001, GSVIVG01016232001, GSVIVG01016234001, GSVIVG01016235001, GSVIVG01016236001, GSVIVG01016240001, GSVIVG01016242001, GSVIVG01016245001, GSVIVG01016247001, GSVIVG01016249001, GSVIVG01016250001, GSVIVG01016259001, GSVIVG01016260001, GSVIVG01016261001, GSVIVG01016264001, GSVIVG01016265001, GSVIVG01016267001,
GSVIVG01016268001, GSVIVG01016269001, GSVIVG01016270001, GSVIVG01016272001, GSVIVG01016275001, GSVIVG01016280001, GSVIVG01016281001, GSVIVG01016282001, GSVIVG01016284001, GSVIVG01016288001, GSVIVG01016293001, GSVIVG01016298001, GSVIVG01016300001, GSVIVG01016302001, GSVIVG01016304001, GSVIVG01016311001, GSVIVG01016315001, GSVIVG01016326001, GSVIVG01016327001, GSVIVG01016328001, GSVIVG01016329001, GSVIVG01016330001, GSVIVG01016332001, GSVIVG01016333001, GSVIVG01016334001,
GSVIVG01016342001, GSVIVG01016344001, GSVIVG01016347001, GSVIVG01016348001, GSVIVG01016349001, GSVIVG01016352001, GSVIVG01016353001, GSVIVG01016364001, GSVIVG01016368001, GSVIVG01016370001, GSVIVG01016372001, GSVIVG01016373001, GSVIVG01016377001, GSVIVG01016378001, GSVIVG01016379001, GSVIVG01016382001, GSVIVG01016383001, GSVIVG01016393001, GSVIVG01016394001, GSVIVG01016395001, GSVIVG01016404001, GSVIVG01016415001, GSVIVG01016424001, GSVIVG01016427001, GSVIVG01016431001,
GSVIVG01016434001, GSVIVG01016436001, GSVIVG01016439001, GSVIVG01016441001, GSVIVG01016442001, GSVIVG01016452001, GSVIVG01016456001, GSVIVG01016457001, GSVIVG01016458001, GSVIVG01016459001, GSVIVG01016461001, GSVIVG01016462001, GSVIVG01016463001, GSVIVG01016475001, GSVIVG01016478001, GSVIVG01016480001, GSVIVG01016490001, GSVIVG01016494001, GSVIVG01016498001, GSVIVG01016502001, GSVIVG01016504001, GSVIVG01016507001, GSVIVG01016510001, GSVIVG01016511001, GSVIVG01016512001,
GSVIVG01016513001, GSVIVG01016519001, GSVIVG01016522001, GSVIVG01016523001, GSVIVG01016524001, GSVIVG01016532001, GSVIVG01016533001, GSVIVG01016534001, GSVIVG01016535001, GSVIVG01016537001, GSVIVG01016538001, GSVIVG01016549001, GSVIVG01016552001, GSVIVG01016560001, GSVIVG01016569001, GSVIVG01016570001, GSVIVG01016574001, GSVIVG01016578001, GSVIVG01016580001, GSVIVG01016581001, GSVIVG01016583001, GSVIVG01016585001, GSVIVG01016587001, GSVIVG01016596001, GSVIVG01016597001,
GSVIVG01016602001, GSVIVG01016603001, GSVIVG01016605001, GSVIVG01016617001, GSVIVG01016621001, GSVIVG01016624001, GSVIVG01016626001, GSVIVG01016628001, GSVIVG01016630001, GSVIVG01016631001, GSVIVG01016634001, GSVIVG01016635001, GSVIVG01016636001, GSVIVG01016640001, GSVIVG01016645001, GSVIVG01016652001, GSVIVG01016653001, GSVIVG01016654001, GSVIVG01016655001, GSVIVG01016661001, GSVIVG01016666001, GSVIVG01016672001, GSVIVG01016674001, GSVIVG01016680001, GSVIVG01016682001,
GSVIVG01016687001, GSVIVG01016689001, GSVIVG01016695001, GSVIVG01016701001, GSVIVG01016703001, GSVIVG01016705001, GSVIVG01016708001, GSVIVG01016709001, GSVIVG01016711001, GSVIVG01016713001, GSVIVG01016716001, GSVIVG01016720001, GSVIVG01016721001, GSVIVG01016722001, GSVIVG01016723001, GSVIVG01016726001, GSVIVG01016734001, GSVIVG01016738001, GSVIVG01016753001, GSVIVG01016758001, GSVIVG01016761001, GSVIVG01016762001, GSVIVG01016764001, GSVIVG01016765001, GSVIVG01016766001,
GSVIVG01016770001, GSVIVG01016773001, GSVIVG01016774001, GSVIVG01016776001, GSVIVG01016777001, GSVIVG01016778001, GSVIVG01016780001, GSVIVG01016786001, GSVIVG01016788001, GSVIVG01016794001, GSVIVG01016797001, GSVIVG01016798001, GSVIVG01016800001, GSVIVG01016802001, GSVIVG01016803001, GSVIVG01016806001, GSVIVG01016807001, GSVIVG01016813001, GSVIVG01016815001, GSVIVG01016816001, GSVIVG01016818001, GSVIVG01016820001, GSVIVG01016821001, GSVIVG01016822001, GSVIVG01016831001,
GSVIVG01016838001, GSVIVG01016840001, GSVIVG01016844001, GSVIVG01016849001, GSVIVG01016850001, GSVIVG01016852001, GSVIVG01016853001, GSVIVG01016854001, GSVIVG01016860001, GSVIVG01016862001, GSVIVG01016863001, GSVIVG01016867001, GSVIVG01016869001, GSVIVG01016871001, GSVIVG01016873001, GSVIVG01016874001, GSVIVG01016876001, GSVIVG01016877001, GSVIVG01016878001, GSVIVG01016879001, GSVIVG01016885001, GSVIVG01016887001, GSVIVG01016891001, GSVIVG01016892001, GSVIVG01016893001,
GSVIVG01016899001, GSVIVG01016901001, GSVIVG01016902001, GSVIVG01016903001, GSVIVG01016904001, GSVIVG01016914001, GSVIVG01016916001, GSVIVG01016917001, GSVIVG01016926001, GSVIVG01016939001, GSVIVG01016951001, GSVIVG01016952001, GSVIVG01016954001, GSVIVG01016960001, GSVIVG01016967001, GSVIVG01016969001, GSVIVG01016970001, GSVIVG01016971001, GSVIVG01016972001, GSVIVG01016974001, GSVIVG01016975001, GSVIVG01016982001, GSVIVG01016988001, GSVIVG01016991001, GSVIVG01016993001,
GSVIVG01016995001, GSVIVG01016997001, GSVIVG01016999001, GSVIVG01017000001, GSVIVG01017009001, GSVIVG01017011001, GSVIVG01017013001, GSVIVG01017017001, GSVIVG01017018001, GSVIVG01017021001, GSVIVG01017029001, GSVIVG01017030001, GSVIVG01017034001, GSVIVG01017036001, GSVIVG01017044001, GSVIVG01017045001, GSVIVG01017046001, GSVIVG01017050001, GSVIVG01017052001, GSVIVG01017053001, GSVIVG01017054001, GSVIVG01017055001, GSVIVG01017058001, GSVIVG01017062001, GSVIVG01017065001,
GSVIVG01017071001, GSVIVG01017073001, GSVIVG01017074001, GSVIVG01017075001, GSVIVG01017078001, GSVIVG01017080001, GSVIVG01017082001, GSVIVG01017084001, GSVIVG01017086001, GSVIVG01017089001, GSVIVG01017098001, GSVIVG01017099001, GSVIVG01017105001, GSVIVG01017112001, GSVIVG01017113001, GSVIVG01017117001, GSVIVG01017118001, GSVIVG01017120001, GSVIVG01017121001, GSVIVG01017122001, GSVIVG01017123001, GSVIVG01017125001, GSVIVG01017148001, GSVIVG01017151001, GSVIVG01017152001,
GSVIVG01017154001, GSVIVG01017158001, GSVIVG01017160001, GSVIVG01017169001, GSVIVG01017171001, GSVIVG01017173001, GSVIVG01017175001, GSVIVG01017190001, GSVIVG01017193001, GSVIVG01017194001, GSVIVG01017211001, GSVIVG01017212001, GSVIVG01017213001, GSVIVG01017214001, GSVIVG01017215001, GSVIVG01017217001, GSVIVG01017219001, GSVIVG01017220001, GSVIVG01017223001, GSVIVG01017230001, GSVIVG01017231001, GSVIVG01017233001, GSVIVG01017234001, GSVIVG01017246001, GSVIVG01017248001,
GSVIVG01017252001, GSVIVG01017253001, GSVIVG01017261001, GSVIVG01017262001, GSVIVG01017272001, GSVIVG01017273001, GSVIVG01017274001, GSVIVG01017278001, GSVIVG01017284001, GSVIVG01017291001, GSVIVG01017293001, GSVIVG01017294001, GSVIVG01017301001, GSVIVG01017302001, GSVIVG01017304001, GSVIVG01017308001, GSVIVG01017310001, GSVIVG01017313001, GSVIVG01017315001, GSVIVG01017316001, GSVIVG01017318001, GSVIVG01017319001, GSVIVG01017323001, GSVIVG01017326001, GSVIVG01017327001,
GSVIVG01017329001, GSVIVG01017331001, GSVIVG01017334001, GSVIVG01017343001, GSVIVG01017345001, GSVIVG01017349001, GSVIVG01017350001, GSVIVG01017351001, GSVIVG01017363001, GSVIVG01017366001, GSVIVG01017370001, GSVIVG01017372001, GSVIVG01017373001, GSVIVG01017375001, GSVIVG01017376001, GSVIVG01017378001, GSVIVG01017381001, GSVIVG01017383001, GSVIVG01017384001, GSVIVG01017385001, GSVIVG01017391001, GSVIVG01017396001, GSVIVG01017397001, GSVIVG01017401001, GSVIVG01017403001,
GSVIVG01017416001, GSVIVG01017419001, GSVIVG01017420001, GSVIVG01017424001, GSVIVG01017444001, GSVIVG01017448001, GSVIVG01017455001, GSVIVG01017458001, GSVIVG01017463001, GSVIVG01017465001, GSVIVG01017470001, GSVIVG01017487001, GSVIVG01017509001, GSVIVG01017518001, GSVIVG01017521001, GSVIVG01017522001, GSVIVG01017525001, GSVIVG01017530001, GSVIVG01017534001, GSVIVG01017538001, GSVIVG01017543001, GSVIVG01017545001, GSVIVG01017546001, GSVIVG01017556001, GSVIVG01017558001,
GSVIVG01017561001, GSVIVG01017565001, GSVIVG01017566001, GSVIVG01017568001, GSVIVG01017572001, GSVIVG01017573001, GSVIVG01017576001, GSVIVG01017585001, GSVIVG01017593001, GSVIVG01017596001, GSVIVG01017602001, GSVIVG01017617001, GSVIVG01017619001, GSVIVG01017622001, GSVIVG01017636001, GSVIVG01017638001, GSVIVG01017644001, GSVIVG01017647001, GSVIVG01017649001, GSVIVG01017651001, GSVIVG01017652001, GSVIVG01017653001, GSVIVG01017659001, GSVIVG01017660001, GSVIVG01017663001,
GSVIVG01017664001, GSVIVG01017666001, GSVIVG01017677001, GSVIVG01017678001, GSVIVG01017679001, GSVIVG01017680001, GSVIVG01017682001, GSVIVG01017687001, GSVIVG01017689001, GSVIVG01017693001, GSVIVG01017694001, GSVIVG01017696001, GSVIVG01017697001, GSVIVG01017699001, GSVIVG01017702001, GSVIVG01017708001, GSVIVG01017713001, GSVIVG01017716001, GSVIVG01017717001, GSVIVG01017718001, GSVIVG01017720001, GSVIVG01017723001, GSVIVG01017732001, GSVIVG01017736001, GSVIVG01017740001,
GSVIVG01017743001, GSVIVG01017745001, GSVIVG01017749001, GSVIVG01017760001, GSVIVG01017761001, GSVIVG01017768001, GSVIVG01017769001, GSVIVG01017770001, GSVIVG01017774001, GSVIVG01017781001, GSVIVG01017782001, GSVIVG01017783001, GSVIVG01017786001, GSVIVG01017787001, GSVIVG01017791001, GSVIVG01017793001, GSVIVG01017796001, GSVIVG01017799001, GSVIVG01017800001, GSVIVG01017805001, GSVIVG01017806001, GSVIVG01017808001, GSVIVG01017811001, GSVIVG01017816001, GSVIVG01017823001,
GSVIVG01017824001, GSVIVG01017829001, GSVIVG01017832001, GSVIVG01017837001, GSVIVG01017838001, GSVIVG01017840001, GSVIVG01017841001, GSVIVG01017842001, GSVIVG01017847001, GSVIVG01017849001, GSVIVG01017850001, GSVIVG01017851001, GSVIVG01017855001, GSVIVG01017856001, GSVIVG01017857001, GSVIVG01017858001, GSVIVG01017859001, GSVIVG01017860001, GSVIVG01017864001, GSVIVG01017867001, GSVIVG01017868001, GSVIVG01017869001, GSVIVG01017870001, GSVIVG01017872001, GSVIVG01017873001,
GSVIVG01017879001, GSVIVG01017880001, GSVIVG01017883001, GSVIVG01017887001, GSVIVG01017889001, GSVIVG01017890001, GSVIVG01017892001, GSVIVG01017899001, GSVIVG01017903001, GSVIVG01017904001, GSVIVG01017905001, GSVIVG01017906001, GSVIVG01017909001, GSVIVG01017910001, GSVIVG01017911001, GSVIVG01017913001, GSVIVG01017915001, GSVIVG01017917001, GSVIVG01017920001, GSVIVG01017921001, GSVIVG01017923001, GSVIVG01017924001, GSVIVG01017928001, GSVIVG01017931001, GSVIVG01017932001,
GSVIVG01017935001, GSVIVG01017937001, GSVIVG01017938001, GSVIVG01017942001, GSVIVG01017948001, GSVIVG01017956001, GSVIVG01017958001, GSVIVG01017959001, GSVIVG01017961001, GSVIVG01017963001, GSVIVG01017965001, GSVIVG01017968001, GSVIVG01017970001, GSVIVG01017975001, GSVIVG01017976001, GSVIVG01017978001, GSVIVG01017984001, GSVIVG01017985001, GSVIVG01017987001, GSVIVG01017990001, GSVIVG01017995001, GSVIVG01017996001, GSVIVG01017997001, GSVIVG01017998001, GSVIVG01017999001,
GSVIVG01018007001, GSVIVG01018012001, GSVIVG01018021001, GSVIVG01018022001, GSVIVG01018026001, GSVIVG01018028001, GSVIVG01018030001, GSVIVG01018031001, GSVIVG01018032001, GSVIVG01018038001, GSVIVG01018040001, GSVIVG01018042001, GSVIVG01018052001, GSVIVG01018054001, GSVIVG01018057001, GSVIVG01018061001, GSVIVG01018062001, GSVIVG01018063001, GSVIVG01018064001, GSVIVG01018070001, GSVIVG01018073001, GSVIVG01018076001, GSVIVG01018084001, GSVIVG01018086001, GSVIVG01018088001,
GSVIVG01018094001, GSVIVG01018097001, GSVIVG01018099001, GSVIVG01018101001, GSVIVG01018102001, GSVIVG01018103001, GSVIVG01018104001, GSVIVG01018111001, GSVIVG01018115001, GSVIVG01018118001, GSVIVG01018119001, GSVIVG01018120001, GSVIVG01018123001, GSVIVG01018125001, GSVIVG01018126001, GSVIVG01018133001, GSVIVG01018156001, GSVIVG01018158001, GSVIVG01018161001, GSVIVG01018162001, GSVIVG01018163001, GSVIVG01018164001, GSVIVG01018165001, GSVIVG01018166001, GSVIVG01018169001,
GSVIVG01018171001, GSVIVG01018178001, GSVIVG01018179001, GSVIVG01018180001, GSVIVG01018184001, GSVIVG01018190001, GSVIVG01018205001, GSVIVG01018206001, GSVIVG01018210001, GSVIVG01018212001, GSVIVG01018214001, GSVIVG01018215001, GSVIVG01018216001, GSVIVG01018217001, GSVIVG01018220001, GSVIVG01018233001, GSVIVG01018234001, GSVIVG01018243001, GSVIVG01018244001, GSVIVG01018249001, GSVIVG01018254001, GSVIVG01018256001, GSVIVG01018257001, GSVIVG01018259001, GSVIVG01018261001,
GSVIVG01018262001, GSVIVG01018266001, GSVIVG01018268001, GSVIVG01018271001, GSVIVG01018272001, GSVIVG01018278001, GSVIVG01018280001, GSVIVG01018283001, GSVIVG01018288001, GSVIVG01018291001, GSVIVG01018294001, GSVIVG01018296001, GSVIVG01018297001, GSVIVG01018298001, GSVIVG01018300001, GSVIVG01018303001, GSVIVG01018304001, GSVIVG01018305001, GSVIVG01018311001, GSVIVG01018316001, GSVIVG01018317001, GSVIVG01018319001, GSVIVG01018320001, GSVIVG01018321001, GSVIVG01018323001

Regulon: GSVIVG01027579001 targets
